Aminobenzoate degradation - Flavobacterium arcticum
KEGG pathway fat00627
Organism: Flavobacterium arcticum (Prokaryotes > Bacteria > Bacteroidota > Flavobacterium)
The steps and any description are KEGG's general ones. This genome's genes are matched to them by orthology.
Class: Metabolism > Xenobiotics biodegradation and metabolism

## Reactions
Anthranilate => Anthraniloyl-CoA. ATP + Anthranilate + CoA <=> AMP + Diphosphate + Anthraniloyl-CoA (R00982, EC 6.2.1.32). Catalysed by 2-aminobenzoate-CoA ligase: DVK85_10680.
Anthraniloyl-CoA => 2-Amino-5-oxocyclohex-1-enecarbonyl-CoA. Anthraniloyl-CoA + Oxygen + 2 NADH + 2 H+ <=> 2-Amino-5-oxocyclohex-1-enecarbonyl-CoA + H2O + 2 NAD+ (R03998, EC 1.14.13.40). Catalysed by anthraniloyl-CoA monooxygenase: DVK85_10675.
Anthraniloyl-CoA => 2-Amino-5-oxocyclohex-1-enecarbonyl-CoA. Anthraniloyl-CoA + Oxygen + 2 NADPH + 2 H+ <=> 2-Amino-5-oxocyclohex-1-enecarbonyl-CoA + H2O + 2 NADP+ (R03999, EC 1.14.13.40). Catalysed by anthraniloyl-CoA monooxygenase: DVK85_10675.
Benzonitrile => Benzoate. Benzonitrile + 2 H2O <=> Benzoate + Ammonia (R05591, EC 3.5.5.1). Catalysed by nitrilase: DVK85_10690.
